EIF3M: predicted functional interactions
Reactome functional interaction network. Organism: Homo sapiens.

EIF3M has a predicted functional interaction (classifier score) with ABCE1 (0.93), EIF1 (0.91), EIF1B (0.91), EIF3CL (0.99), EIF4EBP2 (0.89).